# MDP0000896551 targets

Organism: Malus domestica
Source: PlantRegMap
Method: promoter scan with the factor's binding motif, no further support

Genes with the motif in their promoter (740):
MDP0000003570, MDP0000009497, MDP0000044410, MDP0000066888, MDP0000088953, MDP0000119559, MDP0000119812, MDP0000120120, MDP0000120324, MDP0000120467, MDP0000120513, MDP0000120844, MDP0000120906, MDP0000121345, MDP0000121415, MDP0000121822, MDP0000122382, MDP0000122493, MDP0000122651, MDP0000123473, MDP0000123665, MDP0000123667, MDP0000123832, MDP0000124161, MDP0000125344,
MDP0000125405, MDP0000125705, MDP0000126324, MDP0000126467, MDP0000127024, MDP0000127150, MDP0000127240, MDP0000128300, MDP0000128845, MDP0000129143, MDP0000129357, MDP0000129361, MDP0000129498, MDP0000129902, MDP0000130678, MDP0000130871, MDP0000131065, MDP0000131288, MDP0000133570, MDP0000133929, MDP0000134064, MDP0000134380, MDP0000134427, MDP0000135469, MDP0000136723,
MDP0000137325, MDP0000137744, MDP0000138004, MDP0000139087, MDP0000139629, MDP0000141026, MDP0000142087, MDP0000142250, MDP0000143517, MDP0000143622, MDP0000145996, MDP0000146240, MDP0000146411, MDP0000146835, MDP0000147525, MDP0000147542, MDP0000148113, MDP0000149926, MDP0000150771, MDP0000150823, MDP0000151289, MDP0000152969, MDP0000153023, MDP0000153055, MDP0000153957,
MDP0000154138, MDP0000154470, MDP0000154627, MDP0000155705, MDP0000156144, MDP0000156145, MDP0000156937, MDP0000157148, MDP0000157526, MDP0000158089, MDP0000158374, MDP0000158428, MDP0000158520, MDP0000159359, MDP0000159528, MDP0000159721, MDP0000161200, MDP0000161440, MDP0000162194, MDP0000163078, MDP0000163372, MDP0000163436, MDP0000163752, MDP0000164574, MDP0000164592,
MDP0000164738, MDP0000164829, MDP0000165379, MDP0000165705, MDP0000166077, MDP0000166138, MDP0000166234, MDP0000166699, MDP0000166915, MDP0000167063, MDP0000167160, MDP0000167597, MDP0000167979, MDP0000169028, MDP0000169635, MDP0000170015, MDP0000171235, MDP0000171247, MDP0000171288, MDP0000172918, MDP0000174031, MDP0000174854, MDP0000175342, MDP0000176370, MDP0000176385,
MDP0000176889, MDP0000177497, MDP0000178042, MDP0000178402, MDP0000178692, MDP0000179150, MDP0000179506, MDP0000179676, MDP0000179793, MDP0000179808, MDP0000179951, MDP0000180148, MDP0000180377, MDP0000181061, MDP0000182108, MDP0000182478, MDP0000182592, MDP0000182612, MDP0000183402, MDP0000183927, MDP0000183974, MDP0000184210, MDP0000184736, MDP0000185183, MDP0000186172,
MDP0000186706, MDP0000186732, MDP0000187088, MDP0000187220, MDP0000187318, MDP0000187807, MDP0000188459, MDP0000188551, MDP0000188612, MDP0000189113, MDP0000189482, MDP0000189752, MDP0000191117, MDP0000191352, MDP0000191668, MDP0000191727, MDP0000191866, MDP0000192014, MDP0000192470, MDP0000193399, MDP0000193570, MDP0000193678, MDP0000193868, MDP0000194332, MDP0000194902,
MDP0000195461, MDP0000196216, MDP0000196588, MDP0000197321, MDP0000197360, MDP0000197366, MDP0000197977, MDP0000198010, MDP0000198407, MDP0000199086, MDP0000199225, MDP0000199487, MDP0000199645, MDP0000201628, MDP0000201714, MDP0000201988, MDP0000202546, MDP0000203128, MDP0000203713, MDP0000203907, MDP0000204699, MDP0000204706, MDP0000205224, MDP0000205688, MDP0000206386,
MDP0000207099, MDP0000208381, MDP0000208469, MDP0000208493, MDP0000209568, MDP0000209942, MDP0000210250, MDP0000210897, MDP0000211216, MDP0000212002, MDP0000212129, MDP0000212363, MDP0000212834, MDP0000214071, MDP0000214215, MDP0000214380, MDP0000215152, MDP0000216660, MDP0000217159, MDP0000217355, MDP0000219273, MDP0000220005, MDP0000220138, MDP0000220273, MDP0000221206,
MDP0000221463, MDP0000222176, MDP0000222225, MDP0000223076, MDP0000223241, MDP0000223568, MDP0000223683, MDP0000223807, MDP0000224423, MDP0000224529, MDP0000225067, MDP0000225209, MDP0000225752, MDP0000225878, MDP0000226125, MDP0000226202, MDP0000228849, MDP0000229414, MDP0000230379, MDP0000230489, MDP0000230557, MDP0000230718, MDP0000231057, MDP0000231075, MDP0000231401,
MDP0000231427, MDP0000231779, MDP0000232665, MDP0000232756, MDP0000233070, MDP0000233149, MDP0000233150, MDP0000234011, MDP0000236589, MDP0000236597, MDP0000236866, MDP0000237584, MDP0000237831, MDP0000237929, MDP0000238120, MDP0000238639, MDP0000238757, MDP0000238941, MDP0000239537, MDP0000239732, MDP0000239781, MDP0000240113, MDP0000240723, MDP0000241703, MDP0000241704,
MDP0000242118, MDP0000242152, MDP0000242396, MDP0000242521, MDP0000243161, MDP0000243178, MDP0000243194, MDP0000243628, MDP0000244026, MDP0000244793, MDP0000245020, MDP0000247193, MDP0000247362, MDP0000248082, MDP0000248409, MDP0000248506, MDP0000248628, MDP0000248904, MDP0000249090, MDP0000249748, MDP0000250487, MDP0000250901, MDP0000251137, MDP0000251551, MDP0000251943,
MDP0000252036, MDP0000252100, MDP0000252255, MDP0000252345, MDP0000252638, MDP0000253547, MDP0000254467, MDP0000255127, MDP0000255407, MDP0000255506, MDP0000255852, MDP0000256006, MDP0000256478, MDP0000257194, MDP0000257326, MDP0000257385, MDP0000257820, MDP0000258904, MDP0000259036, MDP0000259063, MDP0000259232, MDP0000259995, MDP0000260195, MDP0000260659, MDP0000260819,
MDP0000261181, MDP0000261220, MDP0000261275, MDP0000262153, MDP0000262309, MDP0000262329, MDP0000262601, MDP0000262609, MDP0000262716, MDP0000262919, MDP0000263111, MDP0000263181, MDP0000263206, MDP0000263453, MDP0000263881, MDP0000263925, MDP0000264804, MDP0000265157, MDP0000265468, MDP0000265593, MDP0000265930, MDP0000266067, MDP0000266144, MDP0000266172, MDP0000266531,
MDP0000266556, MDP0000266773, MDP0000266942, MDP0000267129, MDP0000268046, MDP0000268087, MDP0000268811, MDP0000269352, MDP0000269956, MDP0000270149, MDP0000271476, MDP0000271553, MDP0000272005, MDP0000272050, MDP0000273039, MDP0000273290, MDP0000273409, MDP0000274127, MDP0000274659, MDP0000275252, MDP0000275798, MDP0000276441, MDP0000276955, MDP0000277510, MDP0000277517,
MDP0000277718, MDP0000278249, MDP0000278293, MDP0000278634, MDP0000279928, MDP0000280067, MDP0000280149, MDP0000280468, MDP0000280481, MDP0000280911, MDP0000281547, MDP0000281697, MDP0000282113, MDP0000282150, MDP0000282912, MDP0000283002, MDP0000283138, MDP0000283221, MDP0000283477, MDP0000284511, MDP0000284599, MDP0000286153, MDP0000286429, MDP0000286700, MDP0000287839,
MDP0000287900, MDP0000289068, MDP0000289761, MDP0000290457, MDP0000290560, MDP0000290709, MDP0000290995, MDP0000291044, MDP0000291063, MDP0000291213, MDP0000291220, MDP0000291398, MDP0000291624, MDP0000292503, MDP0000293406, MDP0000293578, MDP0000294279, MDP0000294971, MDP0000295145, MDP0000295546, MDP0000295900, MDP0000295959, MDP0000296047, MDP0000296459, MDP0000296582,
MDP0000296584, MDP0000297031, MDP0000297215, MDP0000297301, MDP0000297641, MDP0000298131, MDP0000298527, MDP0000298868, MDP0000299024, MDP0000299240, MDP0000299445, MDP0000299540, MDP0000299712, MDP0000300629, MDP0000301230, MDP0000301393, MDP0000301971, MDP0000302683, MDP0000303015, MDP0000303211, MDP0000303420, MDP0000303421, MDP0000303750, MDP0000304059, MDP0000304270,
MDP0000304347, MDP0000305338, MDP0000305874, MDP0000306837, MDP0000307005, MDP0000308870, MDP0000309145, MDP0000309173, MDP0000309254, MDP0000309925, MDP0000310391, MDP0000310405, MDP0000311762, MDP0000312270, MDP0000312439, MDP0000312611, MDP0000313600, MDP0000314358, MDP0000314774, MDP0000315677, MDP0000316217, MDP0000316334, MDP0000317140, MDP0000317441, MDP0000317885,
MDP0000318334, MDP0000318530, MDP0000318678, MDP0000320818, MDP0000321285, MDP0000321776, MDP0000321888, MDP0000321913, MDP0000322037, MDP0000322247, MDP0000322346, MDP0000322985, MDP0000323088, MDP0000323296, MDP0000324635, MDP0000325237, MDP0000325800, MDP0000328534, MDP0000328793, MDP0000330571, MDP0000332261, MDP0000333516, MDP0000333688, MDP0000334023, MDP0000337497,
MDP0000338280, MDP0000340855, MDP0000341375, MDP0000342635, MDP0000342935, MDP0000343508, MDP0000343864, MDP0000345515, MDP0000347147, MDP0000347675, MDP0000349256, MDP0000349326, MDP0000349578, MDP0000351918, MDP0000354470, MDP0000354785, MDP0000356879, MDP0000357832, MDP0000358296, MDP0000359032, MDP0000359072, MDP0000359974, MDP0000361542, MDP0000362177, MDP0000365812,
MDP0000365850, MDP0000369393, MDP0000370017, MDP0000379015, MDP0000383313, MDP0000384344, MDP0000386970, MDP0000388229, MDP0000394158, MDP0000397700, MDP0000398831, MDP0000399016, MDP0000400262, MDP0000402585, MDP0000403353, MDP0000403774, MDP0000405181, MDP0000407802, MDP0000411091, MDP0000411586, MDP0000412552, MDP0000413996, MDP0000416311, MDP0000418974, MDP0000420611,
MDP0000422586, MDP0000424951, MDP0000429919, MDP0000437084, MDP0000438056, MDP0000441945, MDP0000444794, MDP0000445026, MDP0000445067, MDP0000451269, MDP0000456708, MDP0000460502, MDP0000461203, MDP0000462818, MDP0000470441, MDP0000471520, MDP0000479140, MDP0000480253, MDP0000480608, MDP0000480923, MDP0000484387, MDP0000484863, MDP0000485508, MDP0000487229, MDP0000489101,
MDP0000492194, MDP0000498699, MDP0000499733, MDP0000500336, MDP0000501526, MDP0000502284, MDP0000504308, MDP0000508328, MDP0000510358, MDP0000511559, MDP0000511886, MDP0000516696, MDP0000530609, MDP0000530871, MDP0000534210, MDP0000537655, MDP0000543856, MDP0000544996, MDP0000545023, MDP0000547836, MDP0000548529, MDP0000559463, MDP0000565184, MDP0000566690, MDP0000567081,
MDP0000567267, MDP0000570226, MDP0000573712, MDP0000578192, MDP0000581661, MDP0000586921, MDP0000593031, MDP0000593481, MDP0000593578, MDP0000598705, MDP0000599805, MDP0000603288, MDP0000603338, MDP0000605142, MDP0000605983, MDP0000612884, MDP0000627305, MDP0000627608, MDP0000632093, MDP0000638512, MDP0000649175, MDP0000649496, MDP0000649942, MDP0000651685, MDP0000663501,
MDP0000664773, MDP0000665532, MDP0000666991, MDP0000667088, MDP0000667502, MDP0000669032, MDP0000670256, MDP0000672088, MDP0000675905, MDP0000675937, MDP0000679280, MDP0000679786, MDP0000680569, MDP0000684769, MDP0000686185, MDP0000686466, MDP0000686885, MDP0000688041, MDP0000691789, MDP0000691963, MDP0000696624, MDP0000701629, MDP0000703851, MDP0000710281, MDP0000711212,
MDP0000713737, MDP0000716102, MDP0000716457, MDP0000717179, MDP0000717558, MDP0000726820, MDP0000729321, MDP0000730900, MDP0000734523, MDP0000735317, MDP0000738379, MDP0000738458, MDP0000739392, MDP0000746485, MDP0000748035, MDP0000749824, MDP0000752979, MDP0000756650, MDP0000758643, MDP0000758646, MDP0000765367, MDP0000766517, MDP0000767688, MDP0000772251, MDP0000773166,
MDP0000778140, MDP0000778798, MDP0000779202, MDP0000781136, MDP0000781698, MDP0000782093, MDP0000782681, MDP0000785092, MDP0000792101, MDP0000793752, MDP0000802715, MDP0000803873, MDP0000804949, MDP0000805575, MDP0000810697, MDP0000812621, MDP0000814329, MDP0000814649, MDP0000818414, MDP0000823144, MDP0000824136, MDP0000829157, MDP0000831994, MDP0000833077, MDP0000847249,
MDP0000848515, MDP0000848905, MDP0000849609, MDP0000853168, MDP0000861630, MDP0000862950, MDP0000864747, MDP0000866840, MDP0000867206, MDP0000867361, MDP0000869889, MDP0000876230, MDP0000878435, MDP0000879589, MDP0000884313, MDP0000888050, MDP0000895659, MDP0000898597, MDP0000902338, MDP0000904420, MDP0000904452, MDP0000913332, MDP0000916409, MDP0000918133, MDP0000918737,
MDP0000919280, MDP0000923305, MDP0000923330, MDP0000924958, MDP0000925910, MDP0000928990, MDP0000929326, MDP0000929558, MDP0000932976, MDP0000935646, MDP0000940110, MDP0000941354, MDP0000948733, MDP0000951638, MDP0000951745
